# Protein biosynthesis > organelle machinery > mitochondrial ribosome > small ribosomal subunit proteome > component mtRPS10

Organism: Setaria viridis
Source: MapMan bin assignment (PLAZA 5.0)

Genes assigned to this bin (1):
- Sevir.9G097100

Identifier: 17.7.1.2.8
Parent bin: Protein biosynthesis > organelle machinery > mitochondrial ribosome > small ribosomal subunit proteome
